Arginine biosynthesis in Petrimonas mucosa ING2-E5A

Genome GCF_900095795.1 (Bacteroidota); 10 of 12 orthologous groups present.

- ArgA, N-acetylglutamate synthase (COG1246; EC 2.3.1.1): ING2E5A_RS03530 (WP_071136216.1, 204 aa)
  L-glutamate + acetyl-CoA = N-acetyl-L-glutamate + CoA + H(+)
- ArgB, N-acetylglutamate kinase (COG0548; EC 2.7.2.8): ING2E5A_RS03505 (WP_071136211.1, 263 aa)
  N-acetyl-L-glutamate + ATP = N-acetyl-L-glutamyl 5-phosphate + ADP
- ArgC, N-acetyl-gamma-glutamylphosphate reductase (COG0002; EC 1.2.1.38): ING2E5A_RS03520 (WP_071136214.1, 324 aa)
  N-acetyl-L-glutamate 5-semialdehyde + phosphate + NADP(+) = N-acetyl-L-glutamyl 5-phosphate + NADPH + H(+)
- ArgD, Acetylornithine aminotransferase (COG4992; EC 2.6.1.11;EC 2.6.1.17): ING2E5A_RS03515 (WP_071136213.1, 376 aa), ING2E5A_RS14385 (WP_071138004.1, 409 aa)
  N(2)-acetyl-L-ornithine + 2-oxoglutarate = N-acetyl-L-glutamate 5-semialdehyde + L-glutamate; N-succinyl-(2S,6S)-2,6-diaminopimelate + 2-oxoglutarate = (S)-2-succinylamino-6-oxoheptanedioate + L-glutamate
- ArgE, Acetylornithine deacetylase (COG0624; EC 3.5.1.16): ING2E5A_RS00865 (WP_071135779.1, 457 aa), ING2E5A_RS03500 (WP_071136210.1, 357 aa)
  N(2)-acetyl-L-ornithine + H2O = L-ornithine + acetate
- CarA, Carbamoylphosphate synthase small subunit (COG0505; EC 6.3.5.5): ING2E5A_RS11455 (WP_083373432.1, 1451 aa)
  hydrogencarbonate + L-glutamine + 2 ATP + H2O = carbamoyl phosphate + L-glutamate + 2 ADP + phosphate + 2 H(+)
- CarB, Carbamoylphosphate synthase large subunit (COG0458; EC 6.3.5.5): ING2E5A_RS07830 (WP_071136927.1, 1070 aa), ING2E5A_RS11455 (WP_083373432.1, 1451 aa)
  hydrogencarbonate + L-glutamine + 2 ATP + H2O = carbamoyl phosphate + L-glutamate + 2 ADP + phosphate + 2 H(+)
- ArgF, Ornithine carbamoyltransferase (COG0078; EC 2.1.3.3): ING2E5A_RS03510 (WP_071136212.1, 318 aa)
  carbamoyl phosphate + L-ornithine = L-citrulline + phosphate + H(+)
- ArgG, Argininosuccinate synthase (COG0137; EC 6.3.4.5): ING2E5A_RS03525 (WP_071136215.1, 394 aa)
  L-citrulline + L-aspartate + ATP = 2-(N(omega)-L-arginino)succinate + AMP + diphosphate + H(+)
- ArgH, Argininosuccinate lyase (COG0165; EC 4.3.2.1): ING2E5A_RS03495 (WP_071136209.1, 431 aa)
  2-(N(omega)-L-arginino)succinate = fumarate + L-arginine
Not found in this genome: ArgJ (COG1364), ArgD (COG0160)
